EMBL GEMs Oceanospirillum maris DSM 6286: Alternate Carbon Metabolism
Organism: Oceanospirillum maris DSM 6286
44 reactions and 47 genes.
The model file names no subsystems; reactions are grouped by the subsystem or pathway that their identifiers have in BiGG, VMH, KEGG or MetaCyc, so a group may be only a fragment of its pathway.

1. 2hh24dd hydratase (2HH24DDH1)
   H2O + 2-Hydroxyhepta-2-4-dienedioate => 2,4-Dihydroxyhept-2-enedioate  (cytosol)
   Genes: WP_028303401.1

2. 2,4-dihydroxyhept-2-ene-1,7-dioic acid aldolase (DHEDAA), EC 4.1.2.52
   2,4-Dihydroxyhept-2-enedioate => Pyruvate + Succinic semialdehyde  (cytosol)
   Genes: WP_028303400.1

3. Methylisocitrate lyase (MCITL2), EC 4.1.3.30
   Methylisocitrate <=> Pyruvate + Succinate  (cytosol)
   Genes: WP_028305219.1

4. Propanoyl-CoA: succinate CoA-transferase (PPCSCT), EC 2.8.3.1
   Propanoyl-CoA + Succinate => Propionate (n-C3:0) + Succinyl-CoA  (cytosol)
   Genes: WP_028305364.1

5. Acetate-CoA ligase (ADP-forming) (ACCOAL), EC 6.2.1.13
   ATP + CoA + Propionate (n-C3:0) => ADP + Phosphate + Propanoyl-CoA  (cytosol)
   Genes: WP_028305038.1

6. 2-methylcitrate synthase (MCITS), EC 2.3.3.5
   H2O + Oxaloacetate + Propanoyl-CoA => 2-Methylcitrate + CoA + H+  (cytosol)
   Genes: WP_028305220.1

7. 2-methylcitrate dehydratase (MCITD), EC 4.2.1.79
   2-Methylcitrate => Cis-2-Methylaconitate + H2O  (cytosol)

8. 2-methylisocitrate dehydratase (MICITDr), EC 4.2.1.99
   Cis-2-Methylaconitate + H2O <=> Methylisocitrate  (cytosol)
   Genes: WP_028305221.1 or WP_028305372.1

9. Phosphate acetyltransferase (PTA2), EC 2.3.1.8
   Phosphate + Propanoyl-CoA => CoA + Propanoyl phosphate  (cytosol)

10. Propionate kinase (PPAKr), EC 2.7.2.15
   ADP + Propanoyl phosphate <=> ATP + Propionate (n-C3:0)  (cytosol)
   Genes: WP_028304845.1

11. Arabinose-5-phosphate isomerase (A5PISO), EC 5.3.1.13
   D-Ribulose 5-phosphate <=> D-Arabinose 5-phosphate  (cytosol)
   Genes: WP_028303250.1

12. N-acetylmuramate 6-phosphate hydrolase (ACM6PH), EC 4.2.1.126
   N-acetylmuramate 6-phosphate + H2O => N-Acetyl-D-glucosamine 6-phosphate + D-Lactate  (cytosol)

13. Alcohol dehydrogenase (glycerol) (ALCD19), EC 1.1.1.72
   D-Glyceraldehyde + H+ + NADH <=> Glycerol + NAD+  (cytosol)
   Genes: WP_028304646.1

14. Aldehyde dehydrogenase (propanal, NADP) (ALDD3y)
   H2O + NADP+ + Propanal => 2 H+ + NADPH + Propionate (n-C3:0)  (cytosol)
   Genes: WP_028302737.1

15. Allantoate amidohydrolase (ALLTAMH), EC 3.5.3.9
   Allantoate + 2 H+ + 2 H2O => CO2 + 2 Ammonium + (-)-Ureidoglycolate  (cytosol)

16. L-fucose isomerase (ARABDI), EC 5.3.1.3
   D Arabinose <=> D-Ribulose  (cytosol)
   Genes: WP_084632133.1

17. 3,5-cyclic-nucleotide phosphodiesterase (CDGUNPD)
   H2O + Cyclic diguanosine monophosphate => H+ + 5-Phosphoguanylyl(3->5)guanosine  (cytosol)
   Genes: WP_028302931.1 or WP_028303574.1 or WP_028303779.1 or WP_028303832.1 or WP_028304624.1 or WP_028304851.1 or WP_051205757.1 or WP_051205759.1 or WP_051206163.1 or WP_084632182.1

18. Formyl-CoA Transferase (FORCT), EC 2.8.3.16
   Formyl-CoA + Oxalate <=> Formate + Oxalyl-CoA  (cytosol)
   Genes: WP_028305261.1

19. Glycerol-3-phosphate dehydrogenase (NADP) (G3PD2), EC 1.1.1.94
   Glycerol 3-phosphate + NADP+ <=> Dihydroxyacetone phosphate + H+ + NADPH  (cytosol)
   Genes: WP_036590991.1

20. Hexokinase (D-fructose:ATP) (HEX7), EC 2.7.1.4
   ATP + D-Fructose => ADP + D-Fructose 6-phosphate + H+  (cytosol)
   Genes: WP_028304944.1

21. Hydroxypyruvate reductase (NADH) (HPYRRx), EC 1.1.1.81
   H+ + Hydroxypyruvate + NADH => (R)-Glycerate + NAD+  (cytosol)
   Genes: WP_028303015.1 or WP_036590967.1 or WP_084632383.1

22. Hydroxypyruvate reductase (NADPH) (HPYRRy), EC 1.1.1.81
   H+ + Hydroxypyruvate + NADPH => (R)-Glycerate + NADP+  (cytosol)
   Genes: WP_084632383.1

23. Lactaldehyde dehydrogenase (LCADi), EC 1.2.1.22
   H2O + L-Lactaldehyde + NAD+ => 2 H+ + L-Lactate + NADH  (cytosol)
   Genes: WP_028303339.1

24. 2-oxopent-4-enoate hydratase (OP4ENH), EC 4.2.1.80
   H2O + 2-Oxopent-4-enoate => 4-Hydroxy-2-oxopentanoate  (cytosol)
   Genes: WP_028303401.1 or WP_028304162.1

25. 4-hydroxy-2-oxopentanoate aldolase (HOPNTAL), EC 4.1.3.39
   4-Hydroxy-2-oxopentanoate => Acetaldehyde + Pyruvate  (cytosol)
   Genes: WP_028304160.1

26. Aldehyde dehydrogenase (acetaldehyde, NAD) (ALDD2x), EC 1.2.1.5
   Acetaldehyde + H2O + NAD+ => Acetate + 2 H+ + NADH  (cytosol)
   Genes: WP_028302737.1 or WP_028303339.1 or WP_028304543.1

27. Aldehyde dehydrogenase (acetaldehyde, NADP) (ALDD2y), EC 1.2.1.5
   Acetaldehyde + H2O + NADP+ => Acetate + 2 H+ + NADPH  (cytosol)
   Genes: WP_028302737.1

28. Phenylacetate-CoA ligase (PACCOAL), EC 6.2.1.30
   ATP + CoA + Phenylacetic acid => AMP + Phenylacetyl-CoA + Diphosphate  (cytosol)
   Genes: WP_028303789.1

29. Ring 1,2-phenylacetyl-CoA epoxidase (NADPH) (PACCOAE)
   H+ + NADPH + O2 + Phenylacetyl-CoA => H2O + NADP+ + Ring 1,2-epoxyphenylacetyl-CoA  (cytosol)

30. Ring 1,2-epoxyphenylacetyl-CoA isomerase (oxepin-CoA forming) (REPHACCOAI)
   Ring 1,2-epoxyphenylacetyl-CoA <=> 2-oxepin-2(3H)-ylideneacetyl-CoA  (cytosol)
   Genes: WP_028303785.1 or WP_028304579.1

31. Oxepin-CoA hydrolase/ 3-oxo-5,6-dehydrosuberyl-CoA semialdehyde dehydrogenase (NADP+) (OXCOAHDH)
   2-oxepin-2(3H)-ylideneacetyl-CoA + 2 H2O + NADP+ => 3-oxo-5,6-dehydrosuberyl-CoA + 2 H+ + NADPH  (cytosol)
   Genes: WP_028305157.1

32. 3-oxo-5,6-dehydrosuberyl-CoA thiolase (OXDHCOAT), EC 2.3.1.223
   3-oxo-5,6-dehydrosuberyl-CoA + CoA => 2,3-dehydroadipyl-CoA + Acetyl-CoA  (cytosol)
   Genes: (WP_028303785.1 and WP_028303788.1) or (WP_028303788.1 and WP_028304579.1)

33. 2,3-dehydroadipyl-CoA hydratase (DHACOAH), EC 4.2.1.17
   2,3-dehydroadipyl-CoA + H2O <=> (3S)-3-Hydroxyadipyl-CoA  (cytosol)
   Genes: WP_036590681.1

34. 3-hydroxyadipyl-CoA dehydrogenase (NAD+) (HADPCOADH3), EC 1.1.1.35
   (3S)-3-Hydroxyadipyl-CoA + NAD+ <=> H+ + NADH + 3-Oxoadipyl-CoA  (cytosol)

35. Phosphoglycolate phosphatase (PGLYCP), EC 3.1.3.18
   2-Phosphoglycolate + H2O => Glycolate + Phosphate  (cytosol)
   Genes: WP_028302892.1 or WP_028303374.1 or WP_028304856.1

36. Phosphoglucomutase (PGMT), EC 5.4.2.5
   D-Glucose 1-phosphate <=> D-Glucose 6-phosphate  (cytosol)
   Genes: WP_028305389.1

37. Ribose 1-phosphokinase (R1PK)
   ATP + Alpha-D-Ribose 1-phosphate => ADP + H+ + D-Ribose 1,5-bisphosphate  (cytosol)

38. Ribose-1,5-bisphosphokinase (R15BPK), EC 2.7.4.23
   ATP + D-Ribose 1,5-bisphosphate => ADP + 5-Phospho-alpha-D-ribose 1-diphosphate  (cytosol)
   Genes: WP_084632308.1

39. UDPglucose 4-epimerase (UDPG4E), EC 5.1.3.2
   UDPglucose <=> UDPgalactose  (cytosol)
   Genes: WP_028304748.1

40. 3-methyl-2-oxopentanoate dehydrogenase (ferredoxin) (VOR3b)
   (S)-3-Methyl-2-oxopentanoate + CoA + Ferredoxin (oxidized form 4:2) <=> CO2 + H+ + 2-Methylbutanoyl-CoA + Ferredoxin (reduced form 4:2)  (cytosol)

41. Gamma-glutamyl-gamma aminobutyric acid dehydrogenase (GGGABADr), EC 1.2.1.-
   Gamma-glutamyl-gamma-butyraldehyde + H2O + NADP+ <=> Gamma-glutamyl-gamma aminobutyric acid + 2 H+ + NADPH  (cytosol)
   Genes: WP_028303339.1

42. Gamma-glutamyl-gamma-aminobutyric acid hydrolase (GGGABAH), EC 3.5.1.94
   Gamma-glutamyl-gamma aminobutyric acid + H2O => 4-Aminobutanoate + L-Glutamate  (cytosol)

43. Gamma glutamyl putrescine synthase (GGPTRCS), EC 6.3.1.11
   ATP + L-Glutamate + Putrescine => ADP + Gamma-glutamyl-putrescine + H+ + Phosphate  (cytosol)
   Genes: WP_051205751.1

44. Gamma glutamyl putrescine oxidase (GGPTRCO)
   Gamma-glutamyl-putrescine + H2O + O2 => Gamma-glutamyl-gamma-butyraldehyde + Hydrogen peroxide + Ammonium  (cytosol)
   Genes: WP_028302705.1

Genes: WP_028303401.1, WP_028303250.1, WP_028305038.1, WP_028304646.1, WP_028302737.1, WP_028303339.1, WP_028304543.1, WP_084632133.1, WP_028302931.1, WP_028303574.1, WP_028303779.1, WP_028303832.1, WP_028304624.1, WP_028304851.1, WP_051205757.1, WP_051205759.1, WP_051206163.1, WP_084632182.1, WP_036590681.1, WP_028303400.1, WP_028305261.1, WP_036590991.1, WP_028302705.1, WP_051205751.1, WP_028304944.1, WP_028304160.1, WP_028303015.1, WP_036590967.1, WP_084632383.1, WP_028305219.1, WP_028305220.1, WP_028305221.1, WP_028305372.1, WP_028304162.1, WP_028305157.1, WP_028303785.1, WP_028303788.1, WP_028304579.1, WP_028303789.1, WP_028302892.1, WP_028303374.1, WP_028304856.1, WP_028305389.1, WP_028304845.1, WP_028305364.1, WP_084632308.1, WP_028304748.1